L-tryptophan biosynthesis in Lentilactobacillus curieae

Class: Amino-acid biosynthesis. Proteins placed by automatic annotation (unreviewed entries).

Sub-pathway: L-tryptophan from chorismate
Step 2 of 5: anthranilate phosphoribosyltransferase (EC 2.4.2.18). Genes: trpD (PL11_004520, A0A1S6QI09)
  N-(5-phospho-beta-D-ribosyl)anthranilate + diphosphate = 5-phospho-alpha-D-ribose 1-diphosphate + anthranilate [RHEA:11768]
Step 3 of 5: phosphoribosylanthranilate isomerase (EC 5.3.1.24). Genes: trpF (PL11_004510, A0A1S6QI04)
  N-(5-phospho-beta-D-ribosyl)anthranilate = 1-(2-carboxyphenylamino)-1-deoxy-D-ribulose 5-phosphate [RHEA:21540]
Step 4 of 5: indole-3-glycerol-phosphate synthase (EC 4.1.1.48). Genes: trpC (PL11_004515, A0A1S6QI26)
  1-(2-carboxyphenylamino)-1-deoxy-D-ribulose 5-phosphate + H(+) = (1S,2R)-1-C-(indol-3-yl)glycerol 3-phosphate + CO2 + H2O [RHEA:23476]
Step 5 of 5: tryptophan synthase (EC 4.2.1.20). Genes: trpB (PL11_004505, A0A1S6QI03), trpA (PL11_004500, A0A1S6QI05)
  (1S,2R)-1-C-(indol-3-yl)glycerol 3-phosphate + L-serine = D-glyceraldehyde 3-phosphate + L-tryptophan + H2O [RHEA:10532]
